Glycogen biosynthesis in Phascolarctos cinereus

Class: Glycan biosynthesis. Proteins placed by automatic annotation (unreviewed entries).

Member: glycogen(starch) synthase (EC 2.4.1.11). Genes: GYS2 (A0A6P5KVZ9), GYS1 (A0A6P5LNU8)
  [(1->4)-alpha-D-glucosyl](n) + UDP-alpha-D-glucose = [(1->4)-alpha-D-glucosyl](n+1) + UDP + H(+) [RHEA:18549]
Member: UTP--glucose-1-phosphate uridylyltransferase (EC 2.7.7.9). Genes: UGP2 (A0A6P5K713)
  alpha-D-glucose 1-phosphate + UTP + H(+) = UDP-alpha-D-glucose + diphosphate [RHEA:19889]
